Organism: Amazona aestiva. Proteins placed by automatic annotation (unreviewed entries).

Sub-pathway: glutaryl-CoA from L-lysine
Step 1 of 6: saccharopine dehydrogenase (NADP(+), L-lysine-forming) (EC 1.5.1.8); saccharopine dehydrogenase (NAD(+), L-glutamate-forming) (EC 1.5.1.9). Genes: AAES_98008 (A0A0Q3PV49)
  L-saccharopine + NADP(+) + H2O = L-lysine + 2-oxoglutarate + NADPH + H(+) [RHEA:19373]
  L-saccharopine + NAD(+) + H2O = (S)-2-amino-6-oxohexanoate + L-glutamate + NADH + H(+) [RHEA:24520]

Not placed at a step:
Other members. Genes: AAES_62562 (A0A0Q3UT23)

Pathway: L-lysine degradation via saccharopine pathway (amino-acid degradation) in Amazona aestiva.
